EMBL GEMs Shimia haliotis DSM 28453: Tyrosine, Tryptophan, and Phenylalanine Metabolism
Organism: Shimia haliotis DSM 28453
20 reactions and 26 genes.
The model file names no subsystems; reactions are grouped by the subsystem or pathway that their identifiers have in BiGG, VMH, KEGG or MetaCyc, so a group may be only a fragment of its pathway.

1. 3-deoxy-D-arabino-heptulosonate 7-phosphate synthetase, EC 2.5.1.54
   D-Erythrose 4-phosphate + H2O + Phosphoenolpyruvate -> 2-Dehydro-3-deoxy-D-arabino-heptonate 7-phosphate + Phosphate  (cytosol)
   Genes: WP_093320280.1

2. 3-dehydroquinate synthase, EC 4.2.3.4
   2-Dehydro-3-deoxy-D-arabino-heptonate 7-phosphate -> 3-Dehydroquinate + Phosphate  (cytosol)
   Genes: WP_093320729.1

3. 3-dehydroquinate dehydratase, irreversible, EC 4.2.1.10
   3-Dehydroquinate -> 3-Dehydroshikimate + H2O  (cytosol)
   Genes: WP_093324896.1

4. Shikimate dehydrogenase, EC 1.1.1.282
   3-Dehydroshikimate + H+ + NADPH <-> NADP+ + Shikimate  (cytosol)
   Genes: WP_093323918.1

5. Shikimate kinase, EC 2.7.1.71
   ATP + Shikimate -> ADP + H+ + Shikimate 5-phosphate  (cytosol)
   Genes: WP_093320732.1

6. 3-phosphoshikimate 1-carboxyvinyltransferase, EC 2.5.1.19
   Phosphoenolpyruvate + Shikimate 5-phosphate <-> 5-O-(1-Carboxyvinyl)-3-phosphoshikimate + Phosphate  (cytosol)
   Genes: WP_093321952.1

7. Chorismate synthase, EC 4.2.3.5
   5-O-(1-Carboxyvinyl)-3-phosphoshikimate -> Chorismate + Phosphate  (cytosol)
   Genes: WP_093323819.1

8. Anthranilate synthase, EC 4.1.3.27
   Chorismate + L-Glutamine -> Anthranilate + L-Glutamate + H+ + Pyruvate  (cytosol)
   Genes: WP_093319840.1 and WP_093319855.1

9. Anthranilate phosphoribosyltransferase, EC 2.4.2.18
   Anthranilate + 5-Phospho-alpha-D-ribose 1-diphosphate -> Diphosphate + N-(5-Phospho-D-ribosyl)anthranilate  (cytosol)
   Genes: WP_093319837.1

10. Phosphoribosylanthranilate isomerase (irreversible), EC 5.3.1.24
   N-(5-Phospho-D-ribosyl)anthranilate -> 1-(2-Carboxyphenylamino)-1-deoxy-D-ribulose 5-phosphate  (cytosol)
   Genes: WP_093321909.1

11. Indole-3-glycerol-phosphate synthase, EC 4.1.1.48
   1-(2-Carboxyphenylamino)-1-deoxy-D-ribulose 5-phosphate + H+ -> C'-(3-Indolyl)-glycerol 3-phosphate + CO2 + H2O  (cytosol)
   Genes: WP_093319832.1

12. Tryptophan synthase (indoleglycerol phosphate), EC 4.2.1.20
   C'-(3-Indolyl)-glycerol 3-phosphate + L-Serine -> Glyceraldehyde 3-phosphate + H2O + L-Tryptophan  (cytosol)
   Genes: WP_093321907.1 and WP_093322789.1

13. Tryptophan synthase (indoleglycerol phosphate), EC 4.2.1.20
   C'-(3-Indolyl)-glycerol 3-phosphate -> Glyceraldehyde 3-phosphate + Indole  (cytosol)
   Genes: WP_093322789.1

14. Tryptophan synthase (indole), EC 4.2.1.20
   Indole + L-Serine -> H2O + L-Tryptophan  (cytosol)
   Genes: WP_093321907.1

15. Phenylalanine transaminase, EC 2.6.1.9
   2-Oxoglutarate + L-Phenylalanine <-> L-Glutamate + Phenylpyruvate  (cytosol)
   Genes: WP_093319860.1 or WP_093321032.1 or WP_093323142.1 or WP_093323381.1 or WP_093323826.1 or WP_093324400.1 or WP_093325076.1 or WP_093325910.1

16. Tyrosine transaminase, EC 2.6.1.1, 2.6.1.5, 2.6.1.57
   2-Oxoglutarate + L-Tyrosine <-> 3-(4-Hydroxyphenyl)pyruvate + L-Glutamate  (cytosol)
   Genes: WP_093319860.1 or WP_093321032.1 or WP_093323142.1 or WP_093323381.1 or WP_093324400.1 or WP_093325076.1 or WP_093325910.1

17. Indolepyruvate ferredoxin oxidoreductase (hydroxyphenylpyvurate)
   3-(4-Hydroxyphenyl)pyruvate + CoA + Ferredoxin (oxidized form 4:2) <-> CO2 + H+ + 4 Hydroxyphenylacetyl CoA C29H42N7O18P3S + Ferredoxin (reduced form 4:2)  (cytosol)

18. Chorismate mutase, EC 5.4.99.5
   Chorismate -> Prephenate  (cytosol)
   Genes: WP_093322811.1

19. Prephenate dehydrogenase, EC 1.3.1.12
   NAD+ + Prephenate -> 3-(4-Hydroxyphenyl)pyruvate + CO2 + NADH  (cytosol)
   Genes: WP_093321952.1 or WP_093322811.1 or WP_093325728.1 or WP_093325912.1

20. Prephenate dehydratase, EC 4.2.1.91
   H+ + Prephenate -> CO2 + H2O + Phenylpyruvate  (cytosol)
   Genes: WP_093325522.1